Protein pupylation in Glycomyces terrestris

Class: Protein modification. Proteins placed by automatic annotation (unreviewed entries).

Other members. Genes: pafA (EIW28_17695, A0A426UWT9)
